Organism: Solanum lycopersicum
Source: MapMan bin assignment (PLAZA 5.0)

Genes assigned to this bin (1):
- LOC101245302 (protein TIC 62, chloroplastic)

MapMan bin: Photosynthesis > photophosphorylation > linear electron flow > ferredoxin-NADP reductase (FNR) activity > FNR membrane-tethering > FNR-interacting protein (TIC62)
Identifier: 1.1.5.2.2.2
Parent bin: Photosynthesis > photophosphorylation > linear electron flow > ferredoxin-NADP reductase (FNR) activity > FNR membrane-tethering
